Pathway: Purine metabolism - Microbacterium albipurpureum
KEGG pathway malp00230
Organism: Microbacterium albipurpureum (Prokaryotes > Bacteria > Actinomycetota > Microbacterium)
Genes are placed on KEGG's reference pathway by orthology. The organism may not use every step.
Class: Metabolism > Nucleotide metabolism

[Adenine ribonucleotide degradation, AMP => Urate (module M00958, complete in this genome)]
1) AMP => IMP. Reaction R00181. No gene is listed for this step.
2) IMP => Inosine. IMP + H2O <=> Inosine + Orthophosphate (R01126, EC 3.1.3.5). Catalysed by 5'-nucleotidase: QSU92_10290.
3) From the substrate of step 1: AMP => Adenosine. AMP + H2O <=> Adenosine + Orthophosphate (R00183, EC 3.1.3.5). Catalysed by 5'-nucleotidase: QSU92_10290.
4) Adenosine => Inosine. Adenosine + H2O <=> Inosine + Ammonia (R01560, EC 3.5.4.4). Catalysed by adenosine deaminase: QSU92_14005.
5) Inosine <=> Hypoxanthine. Inosine + Orthophosphate <=> Hypoxanthine + alpha-D-Ribose 1-phosphate (R01863, EC 2.4.2.1). Catalysed by purine-nucleoside phosphorylase: QSU92_14065.
6) Hypoxanthine => Xanthine. Hypoxanthine + NAD+ + H2O <=> Xanthine + NADH + H+ (R01768, EC 1.17.1.4). Catalysed by xanthine dehydrogenase small subunit: QSU92_08490; xanthine dehydrogenase large subunit: xdhB (QSU92_08485).
7) Xanthine => Urate. Xanthine + NAD+ + H2O <=> Urate + NADH + H+ (R02103, EC 1.17.1.4). Catalysed by xanthine dehydrogenase small subunit: QSU92_08490; xanthine dehydrogenase large subunit: xdhB.

[Guanine ribonucleotide biosynthesis, IMP => GDP,GTP (module M00050, complete in this genome)]
1) IMP => Xanthosine 5'-phosphate. IMP + NAD+ + H2O <=> Xanthosine 5'-phosphate + NADH + H+ (R01130, EC 1.1.1.205). Catalysed by IMP dehydrogenase: guaB (QSU92_12825), QSU92_12855.
2) Xanthosine 5'-phosphate => GMP. ATP + Xanthosine 5'-phosphate + Ammonia <=> AMP + Diphosphate + GMP (R01230, EC 6.3.5.2). Catalysed by GMP synthase (glutamine-hydrolysing): QSU92_06585, guaA (QSU92_12870), QSU92_15715. Alternatively: ATP + Xanthosine 5'-phosphate + L-Glutamine + H2O <=> AMP + Diphosphate + GMP + L-Glutamate (R01231, EC 6.3.5.2). Catalysed by GMP synthase (glutamine-hydrolysing): QSU92_06585, guaA, QSU92_15715.
3) GMP <=> GDP. ATP + GMP <=> ADP + GDP (R00332, EC 2.7.4.8). Catalysed by guanylate kinase: gmk (QSU92_16990).
4) GDP <=> GTP. ATP + GDP <=> ADP + GTP (R00330, EC 2.7.4.6). Catalysed by nucleoside-diphosphate kinase: ndk (QSU92_00210).

[Adenine ribonucleotide biosynthesis, IMP => ADP,ATP (module M00049, complete in this genome)]
1) IMP => N6-(1,2-Dicarboxyethyl)-AMP. GTP + IMP + L-Aspartate <=> GDP + Orthophosphate + N6-(1,2-Dicarboxyethyl)-AMP (R01135, EC 6.3.4.4). Catalysed by adenylosuccinate synthase: QSU92_09055.
2) N6-(1,2-Dicarboxyethyl)-AMP => AMP. N6-(1,2-Dicarboxyethyl)-AMP <=> Fumarate + AMP (R01083, EC 4.3.2.2). Catalysed by adenylosuccinate lyase: purB (QSU92_09780).
3) AMP <=> ADP. ATP + AMP <=> 2 ADP (R00127, EC 2.7.4.3). Catalysed by adenylate kinase: QSU92_11530.
4) ADP <=> ATP. ATP + NDP <=> ADP + Nucleoside triphosphate (R00331, EC 2.7.4.6). Catalysed by nucleoside-diphosphate kinase: ndk.

[Deoxyribonucleotide biosynthesis, ADP/GDP/CDP/UDP => dATP/dGTP/dCTP/dUTP (module M00053, complete in this genome)]
1) ADP => dADP. dADP + Thioredoxin disulfide + H2O <=> Thioredoxin + ADP (R02017, EC 1.17.4.1). Catalysed by ribonucleoside-diphosphate reductase alpha chain: nrdE (QSU92_02400); ribonucleoside-diphosphate reductase beta chain: nrdF (QSU92_02395).
2) dADP <=> dATP. ATP + dADP <=> ADP + dATP (R01137, EC 2.7.4.6). Catalysed by nucleoside-diphosphate kinase: ndk.
3) New starting compound: GDP => dGDP. dGDP + Thioredoxin disulfide + H2O <=> GDP + Thioredoxin (R02019, EC 1.17.4.1). Catalysed by ribonucleoside-diphosphate reductase alpha chain: nrdE; ribonucleoside-diphosphate reductase beta chain: nrdF.
4) dGDP <=> dGTP. ATP + dGDP <=> ADP + dGTP (R01857, EC 2.7.4.6). Catalysed by nucleoside-diphosphate kinase: ndk.
5) New starting compound: CDP => dCDP. dCDP + Thioredoxin disulfide + H2O <=> Thioredoxin + CDP (R02024, EC 1.17.4.1). Catalysed by ribonucleoside-diphosphate reductase alpha chain: nrdE; ribonucleoside-diphosphate reductase beta chain: nrdF.
6) dCDP => dCTP. ATP + dCDP <=> ADP + dCTP (R02326, EC 2.7.4.6). Catalysed by nucleoside-diphosphate kinase: ndk.
7) New starting compound: UDP => dUDP. dUDP + Thioredoxin disulfide + H2O <=> Thioredoxin + UDP (R02018, EC 1.17.4.1). Catalysed by ribonucleoside-diphosphate reductase alpha chain: nrdE; ribonucleoside-diphosphate reductase beta chain: nrdF.
8) dUDP => dUTP. ATP + dUDP <=> ADP + dUTP (R02331, EC 2.7.4.6). Catalysed by nucleoside-diphosphate kinase: ndk.

[Guanine ribonucleotide degradation, GMP => Urate (module M00959, complete in this genome)]
1) GMP => Guanosine. GMP + H2O <=> Guanosine + Orthophosphate (R01227, EC 3.1.3.5). Catalysed by 5'-nucleotidase: QSU92_10290.
2) Guanosine <=> Guanine. Guanosine + Orthophosphate <=> Guanine + alpha-D-Ribose 1-phosphate (R02147, EC 2.4.2.1). Catalysed by purine-nucleoside phosphorylase: QSU92_14065.
3) Guanine => Xanthine. Guanine + H2O <=> Xanthine + Ammonia (R01676, EC 3.5.4.3). Catalysed by guanine deaminase: guaD (QSU92_16940).
4) Xanthine => Urate. Reaction R02103 (QSU92_08490, xdhB), as in step 7 of module M00958.

[De novo purine biosynthesis, PRPP + glutamine => IMP (module M00048, partly present)]
1) 5-Phospho-alpha-D-ribose 1-diphosphate + L-Glutamine => 5-Phosphoribosylamine. Reaction R01072. No gene is listed for this step.
2) 5-Phosphoribosylamine => 5'-Phosphoribosylglycinamide. ATP + 5-Phosphoribosylamine + Glycine <=> ADP + Orthophosphate + 5'-Phosphoribosylglycinamide (R04144, EC 6.3.4.13). Catalysed by phosphoribosylamine---glycine ligase: purD (QSU92_08405).
3) 5'-Phosphoribosylglycinamide => 5'-Phosphoribosyl-N-formylglycinamide. Reaction R04325 or R06974. No gene is listed for this step.
4) 5'-Phosphoribosyl-N-formylglycinamide => 2-(Formamido)-N1-(5'-phosphoribosyl)acetamidine. ATP + 5'-Phosphoribosyl-N-formylglycinamide + L-Glutamine + H2O <=> ADP + Orthophosphate + 2-(Formamido)-N1-(5'-phosphoribosyl)acetamidine + L-Glutamate (R04463, EC 6.3.5.3). Catalysed by phosphoribosylformylglycinamidine synthase subunit PurQ / glutaminase: purQ (QSU92_08465); phosphoribosylformylglycinamidine synthase subunit PurL: purL (QSU92_08985).
5) 2-(Formamido)-N1-(5'-phosphoribosyl)acetamidine => Aminoimidazole ribotide. ATP + 2-(Formamido)-N1-(5'-phosphoribosyl)acetamidine <=> ADP + Orthophosphate + Aminoimidazole ribotide (R04208, EC 6.3.3.1). Catalysed by phosphoribosylformylglycinamidine cyclo-ligase: purM (QSU92_08380).
6) Aminoimidazole ribotide => 5-Carboxyamino-1-(5-phospho-D-ribosyl)imidazole. ATP + Aminoimidazole ribotide + HCO3- <=> ADP + Orthophosphate + 5-Carboxyamino-1-(5-phospho-D-ribosyl)imidazole (R07404, EC 6.3.4.18). Catalysed by 5-(carboxyamino)imidazole ribonucleotide synthase: QSU92_14135.
7) 5-Carboxyamino-1-(5-phospho-D-ribosyl)imidazole <=> 1-(5-Phospho-D-ribosyl)-5-amino-4-imidazolecarboxylate (R07405, EC 5.4.99.18). Catalysed by 5-(carboxyamino)imidazole ribonucleotide mutase: purE (QSU92_14140).
8) 1-(5-Phospho-D-ribosyl)-5-amino-4-imidazolecarboxylate <=> 1-(5'-Phosphoribosyl)-5-amino-4-(N-succinocarboxamide)-imidazole. ATP + 1-(5-Phospho-D-ribosyl)-5-amino-4-imidazolecarboxylate + L-Aspartate <=> ADP + Orthophosphate + 1-(5'-Phosphoribosyl)-5-amino-4-(N-succinocarboxamide)-imidazole (R04591, EC 6.3.2.6). Catalysed by phosphoribosylaminoimidazole-succinocarboxamide synthase: QSU92_08415.
9) 1-(5'-Phosphoribosyl)-5-amino-4-(N-succinocarboxamide)-imidazole <=> 1-(5'-Phosphoribosyl)-5-amino-4-imidazolecarboxamide. 1-(5'-Phosphoribosyl)-5-amino-4-(N-succinocarboxamide)-imidazole <=> Fumarate + 1-(5'-Phosphoribosyl)-5-amino-4-imidazolecarboxamide (R04559, EC 4.3.2.2). Catalysed by adenylosuccinate lyase: purB.
10) 1-(5'-Phosphoribosyl)-5-amino-4-imidazolecarboxamide => 1-(5'-Phosphoribosyl)-5-formamido-4-imidazolecarboxamide. 10-Formyltetrahydrofolate + 1-(5'-Phosphoribosyl)-5-amino-4-imidazolecarboxamide <=> Tetrahydrofolate + 1-(5'-Phosphoribosyl)-5-formamido-4-imidazolecarboxamide (R04560, EC 2.1.2.3). Catalysed by phosphoribosylaminoimidazolecarboxamide formyltransferase / IMP cyclohydrolase: purH (QSU92_13635).
11) 1-(5'-Phosphoribosyl)-5-formamido-4-imidazolecarboxamide <=> IMP. IMP + H2O <=> 1-(5'-Phosphoribosyl)-5-formamido-4-imidazolecarboxamide (R01127, EC 3.5.4.10). Catalysed by phosphoribosylaminoimidazolecarboxamide formyltransferase / IMP cyclohydrolase: purH.

[Purine degradation, xanthine => urea (module M00546, partly present)]
1) Xanthine => Urate. Reaction R02103 (QSU92_08490, xdhB), as in step 7 of module M00958.
2) Urate => 5-Hydroxyisourate. Urate + NADH + H+ + Oxygen <=> 5-Hydroxyisourate + NAD+ + H2O (R09514, EC 1.14.13.113). Catalysed by FAD-dependent urate hydroxylase: hpxO (QSU92_08735).
3) 5-Hydroxyisourate => 5-Hydroxy-2-oxo-4-ureido-2,5-dihydro-1H-imidazole-5-carboxylate. 5-Hydroxyisourate + H2O <=> 5-Hydroxy-2-oxo-4-ureido-2,5-dihydro-1H-imidazole-5-carboxylate (R06601, EC 3.5.2.17). Catalysed by 5-hydroxyisourate hydrolase: uraH (QSU92_08730).
4) 5-Hydroxy-2-oxo-4-ureido-2,5-dihydro-1H-imidazole-5-carboxylate => (S)-Allantoin. 5-Hydroxy-2-oxo-4-ureido-2,5-dihydro-1H-imidazole-5-carboxylate <=> (S)-Allantoin + CO2 (R06604, EC 4.1.1.97). Catalysed by 2-oxo-4-hydroxy-4-carboxy-5-ureidoimidazoline decarboxylase: uraD (QSU92_08725).
5) (S)-Allantoin <=> Allantoate. (S)-Allantoin + H2O <=> Allantoate (R02425, EC 3.5.2.5). Catalysed by allantoinase: allB (QSU92_08710).
6) Allantoate <=> Urea. Reaction R02422. No gene is listed for this step.

[Further reactions]
- D-Ribose 5-phosphate => 5-Phospho-alpha-D-ribose 1-diphosphate. ATP + D-Ribose 5-phosphate <=> AMP + 5-Phospho-alpha-D-ribose 1-diphosphate (R01049, EC 2.7.6.1). Catalysed by ribose-phosphate pyrophosphokinase: QSU92_02110.
- 1-(5'-Phosphoribosyl)-5-amino-4-imidazolecarboxamide <=> 5-Amino-4-imidazolecarboxyamide. 1-(5'-Phosphoribosyl)-5-amino-4-imidazolecarboxamide + Diphosphate <=> 5-Amino-4-imidazolecarboxyamide + 5-Phospho-alpha-D-ribose 1-diphosphate (R04378, EC 2.4.2.7). Catalysed by adenine phosphoribosyltransferase: QSU92_08755.
- Hypoxanthine => IMP. IMP + Diphosphate <=> Hypoxanthine + 5-Phospho-alpha-D-ribose 1-diphosphate (R01132, EC 2.4.2.8). Catalysed by hypoxanthine phosphoribosyltransferase: hpt (QSU92_08000).
- Adenine <=> Deoxyadenosine. Deoxyadenosine + Orthophosphate <=> Adenine + 2-Deoxy-D-ribose 1-phosphate (R02557, EC 2.4.2.1). Catalysed by purine-nucleoside phosphorylase: QSU92_14065.
- dAMP <=> dADP. ATP + dAMP <=> ADP + dADP (R01547, EC 2.7.4.3). Catalysed by adenylate kinase: QSU92_11530.
- dAMP <=> Deoxyadenosine. dAMP + H2O <=> Deoxyadenosine + Orthophosphate (R02088, EC 3.1.3.5). Catalysed by 5'-nucleotidase: QSU92_10290.
- Deoxyadenosine => Deoxyinosine. Deoxyadenosine + H2O <=> Deoxyinosine + Ammonia (R02556, EC 3.5.4.4). Catalysed by adenosine deaminase: QSU92_14005.
- Deoxyinosine <=> Hypoxanthine. Deoxyinosine + Orthophosphate <=> Hypoxanthine + 2-Deoxy-D-ribose 1-phosphate (R02748, EC 2.4.2.1). Catalysed by purine-nucleoside phosphorylase: QSU92_14065.
- AMP <=> Adenine. AMP + Diphosphate <=> Adenine + 5-Phospho-alpha-D-ribose 1-diphosphate (R00190, EC 2.4.2.7). Catalysed by adenine phosphoribosyltransferase: QSU92_08755.
- Adenosine <=> Adenine. Adenosine + Orthophosphate <=> Adenine + alpha-D-Ribose 1-phosphate (R01561, EC 2.4.2.1). Catalysed by purine-nucleoside phosphorylase: QSU92_14065.
- Xanthine => Xanthosine 5'-phosphate. Xanthosine 5'-phosphate + Diphosphate <=> Xanthine + 5-Phospho-alpha-D-ribose 1-diphosphate (R02142, EC 2.4.2.8). Catalysed by hypoxanthine phosphoribosyltransferase: hpt.
- Xanthosine 5'-phosphate => Xanthosine. Xanthosine 5'-phosphate + H2O <=> Xanthosine + Orthophosphate (R02719, EC 3.1.3.5). Catalysed by 5'-nucleotidase: QSU92_10290.
- Xanthosine <=> Xanthine. Xanthosine + Orthophosphate <=> Xanthine + alpha-D-Ribose 1-phosphate (R02297, EC 2.4.2.1). Catalysed by purine-nucleoside phosphorylase: QSU92_14065.
- Allantoate => (S)-Ureidoglycine. Allantoate + H2O <=> (S)-Ureidoglycine + Ammonia + CO2 (R02423, EC 3.5.3.9). Catalysed by allantoate deiminase: QSU92_08690.
- (S)-Ureidoglycine => Glycine + Oxalureate. (S)-Ureidoglycine + Glyoxylate <=> Glycine + Oxalureate (R10908, EC 2.6.1.112). Catalysed by (S)-ureidoglycine---glyoxylate transaminase: QSU92_08695.
- ADP => P1,P4-Bis(5'-adenosyl)tetraphosphate. ADP + ATP <=> Orthophosphate + P1,P4-Bis(5'-adenosyl)tetraphosphate (R00126, EC 2.7.7.53). Catalysed by ATP adenylyltransferase: QSU92_16775.
- 3',5'-Cyclic AMP => AMP. 3',5'-Cyclic AMP + H2O <=> AMP (R00191, EC 3.1.4.53). Catalysed by 3',5'-cyclic-AMP phosphodiesterase: QSU92_02175, QSU92_15120.
- GMP => IMP. IMP + Ammonia + NADP+ <=> GMP + NADPH + H+ (R01134, EC 1.7.1.7). Catalysed by GMP reductase: QSU92_14550.
- Guanine => GMP. GMP + Diphosphate <=> Guanine + 5-Phospho-alpha-D-ribose 1-diphosphate (R01229, EC 2.4.2.8). Catalysed by hypoxanthine phosphoribosyltransferase: hpt.
- dGTP => dGMP. dGTP + H2O <=> dGMP + Diphosphate (R01855, EC 3.6.1.-). Catalysed by XTP/dITP diphosphohydrolase: rdgB (QSU92_01345).
- dGMP <=> Deoxyguanosine. dGMP + H2O <=> Deoxyguanosine + Orthophosphate (R01968, EC 3.1.3.5). Catalysed by 5'-nucleotidase: QSU92_10290.
- dGMP <=> dGDP. ATP + dGMP <=> ADP + dGDP (R02090, EC 2.7.4.8). Catalysed by guanylate kinase: gmk.
- N6-Succino-2-amino-2'-deoxyadenylate => dZMP. N6-Succino-2-amino-2'-deoxyadenylate <=> dZMP + Fumarate (R12851, EC 4.3.2.2). Catalysed by adenylosuccinate lyase: purB.
- dZMP => dZDP. dZMP + ATP <=> dZDP + ADP (R12852, EC 2.7.4.8). Catalysed by guanylate kinase: gmk.
- dZDP => dZTP. dZDP + ATP <=> dZTP + ADP (R12853, EC 2.7.4.6). Catalysed by nucleoside-diphosphate kinase: ndk.
- Deoxyguanosine <=> Guanine. Deoxyguanosine + Orthophosphate <=> Guanine + 2-Deoxy-D-ribose 1-phosphate (R01969, EC 2.4.2.1). Catalysed by purine-nucleoside phosphorylase: QSU92_14065.
- dGTP => Deoxyguanosine. dGTP + H2O <=> Deoxyguanosine + Triphosphate (R01856, EC 3.1.5.1). Catalysed by dGTPase: QSU92_17420.
- GTP => Guanosine 3'-diphosphate 5'-triphosphate. ATP + GTP <=> AMP + Guanosine 3'-diphosphate 5'-triphosphate (R00429, EC 2.7.6.5). Catalysed by GTP diphosphokinase / guanosine-3',5'-bis(diphosphate) 3'-diphosphatase: QSU92_16845; GTP pyrophosphokinase: QSU92_06605.
- Guanosine 3'-diphosphate 5'-triphosphate <=> Guanosine 3',5'-bis(diphosphate). Guanosine 3'-diphosphate 5'-triphosphate + H2O <=> Guanosine 3',5'-bis(diphosphate) + Orthophosphate (R03409, EC 3.6.1.11, 3.6.1.40). Catalysed by exopolyphosphatase / guanosine-5'-triphosphate,3'-diphosphate pyrophosphatase: QSU92_12685.
- Guanosine 3',5'-bis(diphosphate) <=> GDP. Guanosine 3',5'-bis(diphosphate) + H2O <=> GDP + Diphosphate (R00336, EC 3.1.7.2). Catalysed by GTP diphosphokinase / guanosine-3',5'-bis(diphosphate) 3'-diphosphatase: QSU92_16845.
- IDP <=> ITP. ATP + IDP <=> ADP + ITP (R00722, EC 2.7.4.6). Catalysed by nucleoside-diphosphate kinase: ndk.
- ITP => IMP. ITP + H2O <=> IMP + Diphosphate (R00720, EC 3.6.1.66). Catalysed by XTP/dITP diphosphohydrolase: rdgB.
- alpha-D-Ribose 1-phosphate <=> D-Ribose 5-phosphate (R01057, EC 5.4.2.2). Catalysed by phosphoglucomutase: pgm (QSU92_05705).
- XTP => Xanthosine 5'-phosphate. XTP + H2O <=> Xanthosine 5'-phosphate + Diphosphate (R02720, EC 3.6.1.66). Catalysed by XTP/dITP diphosphohydrolase: rdgB.
- dIDP <=> dITP. ATP + dIDP <=> ADP + dITP (R03530, EC 2.7.4.6). Catalysed by nucleoside-diphosphate kinase: ndk.
- dITP => 2'-Deoxyinosine 5'-phosphate. dITP + H2O <=> 2'-Deoxyinosine 5'-phosphate + Diphosphate (R03531, EC 3.6.1.66). Catalysed by XTP/dITP diphosphohydrolase: rdgB.
- Adenylyl sulfate => P1,P4-Bis(5'-adenosyl)tetraphosphate. Adenylyl sulfate + ATP <=> Sulfate + P1,P4-Bis(5'-adenosyl)tetraphosphate (R01618, EC 2.7.7.53). Catalysed by ATP adenylyltransferase: QSU92_16775.

[Other genes on the map]
- QSU92_07290

[Modules complete in this genome]
- Adenine ribonucleotide biosynthesis, IMP => ADP,ATP (M00049)
- Guanine ribonucleotide biosynthesis, IMP => GDP,GTP (M00050)
- Deoxyribonucleotide biosynthesis, ADP/GDP/CDP/UDP => dATP/dGTP/dCTP/dUTP (M00053)
- PRPP biosynthesis, ribose-5P => PRPP (M00005)
- Guanine ribonucleotide degradation, GMP => Urate (M00959)
- Adenine ribonucleotide degradation, AMP => Urate (M00958)
